Organism: Usitatibacter palustris Swamp67, genome GCF_013003985.1 (Betaproteobacteria); 11 of 14 orthologous groups of one pathway present.

- GlnS, Glutamyl-tRNA synthetase (COG0008; EC 6.1.1.17): DSM104440_RS03070 (WP_171160545.1, 580 aa), DSM104440_RS08290 (WP_171161541.1, 460 aa), DSM104440_RS14855 (WP_171163967.1, 309 aa)
  tRNA(Glu) + L-glutamate + ATP = L-glutamyl-tRNA(Glu) + AMP + diphosphate
- HemA, Glutamyl-tRNA reductase (COG0373; EC 1.2.1.70): DSM104440_RS02055 (WP_171160340.1, 422 aa)
  (S)-4-amino-5-oxopentanoate + tRNA(Glu) + NADP(+) = L-glutamyl-tRNA(Glu) + NADPH + H(+)
- HemL, Glutamate-1-semialdehyde aminotransferase (COG0001; EC 5.4.3.8): DSM104440_RS00160 (WP_171159624.1, 430 aa)
  (S)-4-amino-5-oxopentanoate = 5-aminolevulinate
- HemB, Delta-aminolevulinic acid dehydratase (porphobilinogen synthase) (COG0113; EC 4.2.1.24): DSM104440_RS00140 (WP_281357014.1, 335 aa)
  2 5-aminolevulinate = porphobilinogen + 2 H2O + H(+)
- HemC, Porphobilinogen deaminase (COG0181; EC 2.5.1.61): DSM104440_RS18780 (WP_171165397.1, 313 aa)
  4 porphobilinogen + H2O = hydroxymethylbilane + 4 NH4(+)
- HemD, Uroporphyrinogen-III synthase (COG1587; EC 4.2.1.75): DSM104440_RS18785 (WP_171165399.1, 258 aa)
  hydroxymethylbilane = uroporphyrinogen III + H2O
- HemE, Uroporphyrinogen-III decarboxylase (COG0407; EC 4.1.1.37): DSM104440_RS18930 (WP_171165454.1, 354 aa)
  uroporphyrinogen III + 4 H(+) = coproporphyrinogen III + 4 CO2
- HemF, Coproporphyrinogen III oxidase, oxygen-dependent (COG0408; EC 1.3.3.3): DSM104440_RS01010 (WP_171159933.1, 306 aa)
  coproporphyrinogen III + O2 + 2 H(+) = protoporphyrinogen IX + 2 CO2 + 2 H2O
- HemN, Coproporphyrinogen III oxidase, SAM-dependent (COG0635; EC 1.3.98.3): DSM104440_RS00425 (WP_171159717.1, 408 aa), DSM104440_RS05295 (WP_171161020.1, 474 aa)
  coproporphyrinogen III + 2 S-adenosyl-L-methionine = protoporphyrinogen IX + 2 5'-deoxyadenosine + 2 L-methionine + 2 CO2
- HemJ, Protoporphyrinogen oxidase HemJ (COG1981; EC 1.3.99.-): DSM104440_RS18160 (WP_171165173.1, 137 aa)
- HemH, Protoheme ferro-lyase (ferrochelatase) (COG0276; EC 4.99.1.1): DSM104440_RS07675 (WP_171161430.1, 330 aa)
Not found in this genome: FldA (COG0716), HemY (COG1232), CysG2 (COG1648)

Pathway or system: Heme biosynthesis.
